EMBL GEMs Pectobacterium carotovorum subsp carotovorum PC1: Butanoate metabolism
Organism: Pectobacterium carotovorum subsp carotovorum PC1
3 reactions and 5 genes.
The model file names no subsystems; reactions are grouped by the subsystem or pathway that their identifiers have in BiGG, VMH, KEGG or MetaCyc, so a group may be only a fragment of its pathway.

- NAD+ + R Acetoin → H+ + NADH + Diacetyl in the cytosol. Acetoin dehydrogenase (EC 1.1.1.303), encoded by WP_012773014.1.
- NADP+ + R Acetoin → H+ + NADPH + Diacetyl in the cytosol. Acetoin dehydrogenase, encoded by WP_012773014.1.
- CO2 + H2O ⇌ H+ + Bicarbonate in the cytosol. HCO3 equilibration reaction (EC 4.2.1.1), encoded by can or WP_012772963.1 or WP_012773123.1 or WP_080516306.1 (can also be spontaneous).

Genes: WP_012773014.1, can, WP_012772963.1, WP_012773123.1, WP_080516306.1